Molybdopterin biosynthesis in Micromonospora echinaurantiaca

Class: Cofactor biosynthesis. Proteins placed by automatic annotation (unreviewed entries).

Member: molybdopterin molybdotransferase (EC 2.10.1.1). Genes: GA0070609_5794 (A0A1C5K8N2), GA0070609_6540 (A0A1C5KCT6)
  adenylyl-molybdopterin + molybdate = Mo-molybdopterin + AMP + H(+) [RHEA:35047]
Member: GTP 3',8-cyclase (EC 4.1.99.22). Genes: moaA (GA0070609_5782, A0A1C5K8N9)
  GTP + AH2 + S-adenosyl-L-methionine = (8S)-3',8-cyclo-7,8-dihydroguanosine 5'-triphosphate + 5'-deoxyadenosine + L-methionine + A + H(+) [RHEA:49576]
Member: cyclic pyranopterin monophosphate synthase (EC 4.6.1.17). Genes: moaC (GA0070609_5796, A0A1C5K9I3)
  (8S)-3',8-cyclo-7,8-dihydroguanosine 5'-triphosphate = cyclic pyranopterin phosphate + diphosphate [RHEA:49580]
